Organism: Brassica oleracea
Source: MapMan bin assignment (PLAZA 5.0)

Genes assigned to this bin (37):
BolC3t16244H, BolC8t51822H, BolC2t09449H, BolC2t09683H, BolC8t49709H, BolC8t49703H, BolC6t40366H, BolC7t46297H, BolC8t50514H, BolC7t42757H, BolC4t26845H, BolC8t49706H, BolC8t52001H, BolC9t60174H, BolC8t52008H, BolC7t43032H, BolC8t52007H, BolC1t00774H, BolC8t49570H, BolC8t49571H, BolC7t42758H, BolC5t30701H, BolC8t46961H, BolC8t49701H, BolC8t49368H,
BolC5t30696H, BolC5t30706H, BolC8t52009H, BolC8t49711H, BolC5t30162H, BolC2t09681H, BolC6t38133H, BolC8t49714H, BolC8t51558H, BolC6t40367H, BolC5t30486H, BolC5t30693H

MapMan bin: Protein modification > phosphorylation > TKL protein kinase superfamily > protein kinase (WAK/WAKL)
Identifier: 18.4.1.25
Parent bin: Protein modification > phosphorylation > TKL protein kinase superfamily
